Organism: Agrobacterium fabrum C58, genome GCF_000092025.1 (Alphaproteobacteria); 1 of 27 orthologous groups of one pathway present.

- PilF, Type IV pilus assembly pilotin PilF, contains TPR repeats (COG3063): ATU_RS03100 (WP_010971025.1, 614 aa), ATU_RS16540 (WP_035257302.1, 650 aa)
Not found in this genome: EpsS (COG6003), FimT (COG4970), GspC (COG3031), GspD (COG1450), GspE (COG2804), GspF (COG1459), GspL (COG4972), GspM (COG3166), GspN (COG6001), GspO (COG1989), GspO (COG2165), GspS (COG6002), ComE (COG4796), PulJ (COG4795), PilO (COG3167), FimV (COG3170), PilA (COG4969), PilE (COG4968), PilJ (COG6004), PilT (COG2805), PilV (COG4967), PilW (COG4966), PilX (COG4726), PilY1 (COG3419), PilX2 (COG6006), PilY2 (COG6005)

Pathway or system: Type II secretion/Type IV pili.
